Organism: Physcomitrella patens
Source: MossCyc enzyme list, placed on PMN pathways by enzyme name (computationally predicted pathway/genome database)

Reaction steps:
1. L-threonine => (Z)-2-aminobutenoate + H2O
   enzyme: threonine deaminase, encoded by Pp3c9_5670
2. (Z)-2-aminobutenoate => 2-iminobutanoate (spontaneous)
3. 2-iminobutanoate + H2O => 2-oxobutanoate + ammonium (EC 3.5.99.10; spontaneous)
   follows step 1
4. H+ + pyruvate + 2-oxobutanoate => (S)-2-aceto-2-hydroxybutanoate + CO2 (EC 2.2.1.6)
   no enzyme is linked to this step in the database
   follows step 1
5. H+ + (S)-2-aceto-2-hydroxybutanoate + NADPH => (R)-2,3-dihydroxy-3-methylpentanoate + NADP+ (EC 1.1.1.86)
   no enzyme is linked to this step in the database
6. (R)-2,3-dihydroxy-3-methylpentanoate => (3S)-3-methyl-2-oxopentanoate + H2O (EC 4.2.1.9)
   no enzyme is linked to this step in the database
7. L-glutamate + (3S)-3-methyl-2-oxopentanoate => L-isoleucine + 2-oxoglutarate (EC 2.6.1.42)
   no enzyme is linked to this step in the database

Genes (1): Pp3c9_5670

This is the pathway L-isoleucine biosynthesis I (from threonine)

Identifier: ILEUSYN-PWY
Pathway class: L-isoleucine Biosynthesis
Part of: superpathway of branched chain amino acid biosynthesis; superpathway of L-isoleucine biosynthesis I; superpathway of isoleucine and valine biosynthesis
Linked pathways: L-threonine -> L-threonine biosynthesis
Evidence in the reference record: experimental

Summary (from the reference record of this pathway):
All three branched-chain amino acids, leucine, isoleucine and valine, are essential amino acids, which human and animals must obtain from their diet. The biosynthesis pathways in plants are largely inferred from microbial pathways. Valine and leucine are both derived from pyruvate. Their biosynthesis shares the same initial steps. On the other hand, isoleucine is derived from threonine. However, the isoleucine biosynthesis pathway is almost parallel to valine biosynthesis, except for its first step which involves a threonine deaminase. These two pathways share four common enzymes, each enzyme has dual substrate specificity. Many steps in the branched-chain amino acid biosynthesis pathways are commercially significant targets for herbicides. They include threonine deaminase, acetolactate synthase, and ketol-acid reductoisomerase. This pathway occurs in plastids.
